Organism: Lonicera japonica
Source: MapMan bin assignment (PLAZA 5.0)

Genes assigned to this bin (1):
- Lj2C306G12

MapMan bin: Cell cycle organisation > organelle division > plastid division > peptidoglycan system > GlcNAc:UDP-N-acetylmuramic acid pentapeptide-PP-undecaprenol formation > enzyme MraY
Identifier: 13.6.1.8.3.1
Parent bin: Cell cycle organisation > organelle division > plastid division > peptidoglycan system > GlcNAc:UDP-N-acetylmuramic acid pentapeptide-PP-undecaprenol formation
